One subsystem of AGORA2 Dialister succinatiphilus YIT 11850, a genome-scale metabolic model of Dialister succinatiphilus YIT 11850, version 2.01: 12 reactions and 5 genes.

1. acyl-CoA dehydrogenase (Isobutiryl-CoA), EC 1.3.8.1
   2 isobutyryl-CoA(4-) + O2 => 2 2-Methylprop-2-enoyl-CoA + 2 Water  (cytosol)
   Genes: g.27482.CDS.878

2. (2R,3S)-3-methylmalate:NAD+ oxidoreductase
   D-erythro-3-Methylmalate + Nicotinamide adenine dinucleotide => 2-Oxobutanoate + Carbon dioxide + Nicotinamide adenine dinucleotide - reduced  (cytosol)
   Genes: 742743.3.1373.peg

3. 3-isopropylmalate dehydrogenase (EC 1.1.1.85)
   3-Carboxy-2-hydroxy-4-methylpentanoate + Nicotinamide adenine dinucleotide <=> 3-Carboxy-4-methyl-2-oxopentanoate + proton + Nicotinamide adenine dinucleotide - reduced  (cytosol)
   Genes: 742743.3.1373.peg

4. 2-Oxo-4-methyl-3-carboxypentanoate decarboxylation, EC 1.1.1.85
   3-Carboxy-4-methyl-2-oxopentanoate + proton => 4-methyl-2-oxopentanoate + Carbon dioxide  (cytosol)

5. L-leucine:NAD+ oxidoreductase(deaminating), EC 1.4.1.9
   Water + L-leucine + Nicotinamide adenine dinucleotide <=> 4-methyl-2-oxopentanoate + proton + Nicotinamide adenine dinucleotide - reduced + Ammonium  (cytosol)

6. 2-oxoisovalerate dehydrogenase (acylating; 4-methyl-2-oxopentaoate), EC 1.2.1.25
   4-methyl-2-oxopentanoate + Coenzyme A + Nicotinamide adenine dinucleotide <=> Carbon dioxide + Isovaleryl-CoA + Nicotinamide adenine dinucleotide - reduced  (cytosol)

7. 3-isopropylmalate dehydratase, EC 4.2.1.33
   3-Carboxy-2-hydroxy-4-methylpentanoate <=> 2-Isopropylmaleate + Water  (cytosol)
   Genes: 742743.3.1371_15.peg or 742743.3.1372_16.peg

8. 2-isopropylmalate hydratase, EC 4.2.1.33
   2-Isopropylmaleate + Water <=> 3-Carboxy-3-hydroxy-4-methylpentanoate  (cytosol)
   Genes: 742743.3.1371_15.peg or 742743.3.1372_16.peg

9. 2-Methylacetyl-CoA thiolase, EC 2.3.1.16
   2-methylacetoacetyl-CoA(4-) + Coenzyme A => Acetyl-CoA + Propanoyl-CoA  (cytosol)
   Genes: g.27482.CDS.758

10. Methylmalonyl Coenzyme A Decarboxylase, EC 4.1.1.9
   proton + (S)-methylmalonyl-CoA(5-) => Carbon dioxide + Propanoyl-CoA  (cytosol)

11. 2-oxoisovalerate dehydrogenase (acylating; 3-methyl-2-oxopentanoate), EC 1.2.1.25
   3-methyl-2-oxopentanoate + Coenzyme A + Nicotinamide adenine dinucleotide => 2-methylbutanoyl-CoA(4-) + Carbon dioxide + Nicotinamide adenine dinucleotide - reduced  (cytosol)

12. (S)-2-methylbutanoyl-CoA:oxygen 2,3-oxidoreductase, EC 1.3.8.1
   2 2-methylbutanoyl-CoA(4-) + O2 => 2 2-methylcrotonoyl-CoA(4-) + 2 Water  (cytosol)
   Genes: g.27482.CDS.878

Genes: g.27482.CDS.878, 742743.3.1373.peg, 742743.3.1371_15.peg, 742743.3.1372_16.peg, g.27482.CDS.758

Subsystem: Valine, leucine, and isoleucine metabolism